MapMan bin: Amino acid metabolism > biosynthesis > glutamate family > glutamate-derived amino acids > ornithine > N2-acetylornithine aminotransferase
Species: Lonicera japonica
Database: MapMan bin assignment (PLAZA 5.0)
Identifier: 4.1.1.1.1.4
Parent bin: Amino acid metabolism > biosynthesis > glutamate family > glutamate-derived amino acids > ornithine

Genes assigned to this bin (1):
- Lj6A64T35
